DNA replication in Paracellulophaga baltica

Class: Genetic information processing. Proteins placed by automatic annotation (unreviewed entries).

Member: ribonucleoside-diphosphate reductase (EC 1.17.4.1). Genes: SAMN04487992_101560 (A0A1G7DI16)
  a 2'-deoxyribonucleoside 5'-diphosphate + [thioredoxin]-disulfide + H2O = a ribonucleoside 5'-diphosphate + [thioredoxin]-dithiol [RHEA:23252]
Other members. Genes: SAMN04487992_101561 (S5M5M6)
